Heme biosynthesis in Sphingorhabdus SMR4y

Genome GCF_002218195.1 (Alphaproteobacteria); 11 of 14 orthologous groups present.

- GlnS, Glutamyl-tRNA synthetase (COG0008; EC 6.1.1.17): SPHFLASMR4Y_RS05430 (WP_089134701.1, 467 aa), SPHFLASMR4Y_RS09055 (WP_089133248.1, 296 aa), SPHFLASMR4Y_RS11850 (WP_089133732.1, 445 aa)
- HemB, Delta-aminolevulinic acid dehydratase (porphobilinogen synthase) (COG0113; EC 4.2.1.24): SPHFLASMR4Y_RS09975 (WP_089133407.1, 333 aa)
- HemC, Porphobilinogen deaminase (COG0181; EC 2.5.1.61): SPHFLASMR4Y_RS08645 (WP_089133177.1, 317 aa)
- HemD, Uroporphyrinogen-III synthase (COG1587; EC 4.2.1.75): SPHFLASMR4Y_RS08640 (WP_089133176.1, 229 aa)
- HemE, Uroporphyrinogen-III decarboxylase (COG0407; EC 4.1.1.37): SPHFLASMR4Y_RS11275 (WP_260806949.1, 350 aa)
- HemF, Coproporphyrinogen III oxidase, oxygen-dependent (COG0408; EC 1.3.3.3): SPHFLASMR4Y_RS03650 (WP_089132349.1, 285 aa)
- HemN, Coproporphyrinogen III oxidase, SAM-dependent (COG0635; EC 1.3.98.3): SPHFLASMR4Y_RS00755 (WP_089131853.1, 380 aa)
- HemY, Protoporphyrinogen IX oxidase (COG1232; EC 1.3.3.4): SPHFLASMR4Y_RS08725 (WP_089133190.1, 528 aa)
- HemJ, Protoporphyrinogen oxidase HemJ (COG1981; EC 1.3.99.-): SPHFLASMR4Y_RS11280 (WP_089133631.1, 147 aa)
- HemH, Protoheme ferro-lyase (ferrochelatase) (COG0276; EC 4.99.1.1): SPHFLASMR4Y_RS08915 (WP_089133225.1, 335 aa)
- CysG2, Siroheme synthase (precorrin-2 oxidase/ferrochelatase domain) (COG1648; EC 1.3.1.76): SPHFLASMR4Y_RS13625 (WP_089134904.1, 258 aa)
Not found in this genome: HemA (COG0373), HemL (COG0001), FldA (COG0716)
